Organism: Arabidopsis thaliana
Source: MapMan bin assignment (PLAZA 5.0)

Genes assigned to this bin (1):
- rps18 (ribosomal protein S18)

MapMan bin: Protein biosynthesis > organelle machinery > plastidial ribosome > small ribosomal subunit proteome > component psRPS18
Identifier: 17.7.2.2.18
Parent bin: Protein biosynthesis > organelle machinery > plastidial ribosome > small ribosomal subunit proteome
